Organism: Mus musculus
Source: Rat Genome Database disease ontology annotations
Evidence codes: ISO sequence orthology

Genes annotated directly (1):
- Glrx5 (glutaredoxin 5): ISO from OMIM; ISO from ClinVar PMID:25741868

Disease: Childhood-Onset Spasticity with Hyperglycinemia
An autosomal recessive disorder characterized by 'variant' nonketotic hyperglycinemia and onset of slowly progressive spasticity that results in impaired gait in the first decade of life. (OMIM)
Identifier: DOID:9001337
Synonyms: SPAHGC; SPASTICITY-ATAXIA-GAIT ANOMALIES SYNDROME
Parent terms: is a hyperglycemia; is a Muscle Spasticity
